Pathway: Thiamine metabolism - Gordonibacter pamelaeae
KEGG pathway gpa00730
Organism: Gordonibacter pamelaeae (Prokaryotes > Bacteria > Actinomycetota > Gordonibacter)
Derived from the reference map by orthology, which does not show that the pathway is active here.
Class: Metabolism > Metabolism of cofactors and vitamins

Reactions
* Adenylyl-[sulfur-carrier protein] => Thiocarboxy-[sulfur-carrier protein]. [Enzyme]-S-sulfanylcysteine + Adenylyl-[sulfur-carrier protein] + Reduced acceptor <=> AMP + Thiocarboxy-[sulfur-carrier protein] + [Enzyme]-cysteine + Acceptor (R07461, EC 2.8.1.4). Catalysed by tRNA uracil 4-sulfurtransferase: GPA_33370.
* Aminoimidazole ribotide => 4-Amino-2-methyl-5-(phosphooxymethyl)pyrimidine. Aminoimidazole ribotide + S-Adenosyl-L-methionine <=> 4-Amino-2-methyl-5-(phosphooxymethyl)pyrimidine + 5'-Deoxyadenosine + L-Methionine + Formate + CO (R03472, EC 4.1.99.17). Catalysed by phosphomethylpyrimidine synthase: GPA_20570.
* 4-Amino-2-methyl-5-(phosphooxymethyl)pyrimidine => 4-Amino-5-hydroxymethyl-2-methylpyrimidine diphosphate. ATP + 4-Amino-2-methyl-5-(phosphooxymethyl)pyrimidine <=> ADP + 4-Amino-5-hydroxymethyl-2-methylpyrimidine diphosphate (R04509, EC 2.7.4.7). Catalysed by hydroxymethylpyrimidine/phosphomethylpyrimidine kinase: GPA_20540.
* Thiamine => Thiamin diphosphate. ATP + Thiamine <=> AMP + Thiamin diphosphate (R00619, EC 2.7.6.2). Catalysed by thiamine pyrophosphokinase: GPA_20590.
* 4-Amino-5-hydroxymethyl-2-methylpyrimidine => 4-Amino-2-methyl-5-(phosphooxymethyl)pyrimidine. ATP + 4-Amino-5-hydroxymethyl-2-methylpyrimidine <=> ADP + 4-Amino-2-methyl-5-(phosphooxymethyl)pyrimidine (R03471, EC 2.7.1.49). Catalysed by hydroxymethylpyrimidine/phosphomethylpyrimidine kinase: GPA_20540.
* Thiamin diphosphate => Thiamin triphosphate. Thiamin diphosphate + ADP <=> Thiamin triphosphate + AMP (R11319, EC 2.7.4.3). Catalysed by adenylate kinase: GPA_21760.
